# Terpenoid backbone biosynthesis - Aneurinibacillus soli
KEGG pathway asoc00900
Organism: Aneurinibacillus soli (Prokaryotes > Bacteria > Bacilli > Aneurinibacillus)
Genes are placed on KEGG's reference pathway by orthology. The organism may not use every step.
Class: Metabolism > Metabolism of terpenoids and polyketides

Terpenoids, also known as isoprenoids, are a large class of natural products consisting of isoprene (C5) units. There are two biosynthetic pathways, the mevalonate pathway and the non-mevalonate pathway or the MEP/DOXP pathway, for the terpenoid building blocks: isopentenyl diphosphate (IPP) and dimethylallyl diphosphate (DMAPP). The action of prenyltransferases then generates higher-order building blocks: geranyl diphosphate (GPP), farsenyl diphosphate (FPP), and geranylgeranyl diphosphate (GGPP), which are the precursors of monoterpenoids (C10), sesquiterpenoids (C15), and diterpenoids (C20), respectively. Condensation of these building blocks gives rise to the precursors of sterols (C30) and carotenoids (C40). The MEP/DOXP pathway is absent in higher animals and fungi, but in green plants the MEP/DOXP and mevalonate pathways co-exist in separate cellular compartments. The MEP/DOXP pathway, operating in the plastids, is responsible for the formation of essential oil monoterpenes and linalyl acetate, some sesquiterpenes, diterpenes, and carotenoids and phytol. The mevalonate pathway, operating in the cytosol, gives rise to triterpenes, sterols, and most sesquiterpenes.

[C5 isoprenoid biosynthesis, non-mevalonate pathway (module M00096, partly present)]
1) D-Glyceraldehyde 3-phosphate + Pyruvate <=> 1-Deoxy-D-xylulose 5-phosphate. Pyruvate + D-Glyceraldehyde 3-phosphate <=> 1-Deoxy-D-xylulose 5-phosphate + CO2 (R05636, EC 2.2.1.7). Catalysed by 1-deoxy-D-xylulose-5-phosphate synthase: dxs_2 (CB4_01608).
2) 1-Deoxy-D-xylulose 5-phosphate => 2-C-Methyl-D-erythritol 4-phosphate. 2-C-Methyl-D-erythritol 4-phosphate + NADP+ <=> 1-Deoxy-D-xylulose 5-phosphate + NADPH + H+ (R05688, EC 1.1.1.267). Catalysed by 1-deoxy-D-xylulose-5-phosphate reductoisomerase: dxr (CB4_01880).
3) 2-C-Methyl-D-erythritol 4-phosphate => 4-(Cytidine 5'-diphospho)-2-C-methyl-D-erythritol. 2-C-Methyl-D-erythritol 4-phosphate + CTP <=> 4-(Cytidine 5'-diphospho)-2-C-methyl-D-erythritol + Diphosphate (R05633, EC 2.7.7.60). Catalysed by 2-C-methyl-D-erythritol 4-phosphate cytidylyltransferase: ispD (CB4_00248).
4) 4-(Cytidine 5'-diphospho)-2-C-methyl-D-erythritol => 2-Phospho-4-(cytidine 5'-diphospho)-2-C-methyl-D-erythritol. 4-(Cytidine 5'-diphospho)-2-C-methyl-D-erythritol + ATP <=> 2-Phospho-4-(cytidine 5'-diphospho)-2-C-methyl-D-erythritol + ADP (R05634, EC 2.7.1.148). Catalysed by 4-diphosphocytidyl-2-C-methyl-D-erythritol kinase: ispE (CB4_00305).
5) 2-Phospho-4-(cytidine 5'-diphospho)-2-C-methyl-D-erythritol => 2-C-Methyl-D-erythritol 2,4-cyclodiphosphate. 2-Phospho-4-(cytidine 5'-diphospho)-2-C-methyl-D-erythritol <=> 2-C-Methyl-D-erythritol 2,4-cyclodiphosphate + CMP (R05637, EC 4.6.1.12). Catalysed by 2-C-methyl-D-erythritol 2,4-cyclodiphosphate synthase: ispF (CB4_00247).
6) 2-C-Methyl-D-erythritol 2,4-cyclodiphosphate => 1-Hydroxy-2-methyl-2-butenyl 4-diphosphate. 2-C-Methyl-D-erythritol 2,4-cyclodiphosphate + 2 Reduced ferredoxin <=> 1-Hydroxy-2-methyl-2-butenyl 4-diphosphate + H2O + 2 Oxidized ferredoxin (R08689, EC 1.17.7.1). Catalysed by (E)-4-hydroxy-3-methylbut-2-enyl-diphosphate synthase: ispG (CB4_02512). Alternatively: 1-Hydroxy-2-methyl-2-butenyl 4-diphosphate + H2O + Oxidized flavodoxin <=> 2-C-Methyl-D-erythritol 2,4-cyclodiphosphate + Reduced flavodoxin (R10859, EC 1.17.7.3). Catalysed by (E)-4-hydroxy-3-methylbut-2-enyl-diphosphate synthase: ispG.
7) 1-Hydroxy-2-methyl-2-butenyl 4-diphosphate => Isopentenyl diphosphate. 1-Hydroxy-2-methyl-2-butenyl 4-diphosphate + 2 Reduced ferredoxin + 2 H+ <=> Isopentenyl diphosphate + 2 Oxidized ferredoxin + H2O (R05884, EC 1.17.7.4). Catalysed by 4-hydroxy-3-methylbut-2-en-1-yl diphosphate reductase: ispH (CB4_00874).
8) Isopentenyl diphosphate <=> Dimethylallyl diphosphate. Reaction R01123. No gene is listed for this step.

[C10-C20 isoprenoid biosynthesis, bacteria (module M00364, partly present)]
1) Dimethylallyl diphosphate + Isopentenyl diphosphate => Geranyl diphosphate. Dimethylallyl diphosphate + Isopentenyl diphosphate <=> Diphosphate + Geranyl diphosphate (R01658, EC 2.5.1.1). Catalysed by geranylgeranyl diphosphate synthase, type II: CB4_01607.
2) Geranyl diphosphate + Isopentenyl diphosphate => trans,trans-Farnesyl diphosphate. Geranyl diphosphate + Isopentenyl diphosphate <=> Diphosphate + trans,trans-Farnesyl diphosphate (R02003, EC 2.5.1.10). Catalysed by geranylgeranyl diphosphate synthase, type II: CB4_01607.
3) trans,trans-Farnesyl diphosphate + Isopentenyl diphosphate => Geranylgeranyl diphosphate. trans,trans-Farnesyl diphosphate + Isopentenyl diphosphate <=> Diphosphate + Geranylgeranyl diphosphate (R02061, EC 2.5.1.29). Catalysed by geranylgeranyl diphosphate synthase, type II: CB4_01607.

[Further reactions]
* Acetyl-CoA <=> Acetoacetyl-CoA. 2 Acetyl-CoA <=> CoA + Acetoacetyl-CoA (R00238, EC 2.3.1.9). Catalysed by acetyl-CoA C-acetyltransferase: mmgA (CB4_00553), thlA_1 (CB4_00588), thlA_2 (CB4_01025), thlA_3 (CB4_01996).
* trans-Anhydromevalonate 5-phosphate => Isopentenyl phosphate. trans-Anhydromevalonate 5-phosphate <=> Isopentenyl phosphate + CO2 (R12895, EC 4.1.1.126). Catalysed by flavin prenyltransferase: CB4_03075.
* 1-Hydroxy-2-methyl-2-butenyl 4-diphosphate => Dimethylallyl diphosphate. Dimethylallyl diphosphate + 2 Oxidized ferredoxin + H2O <=> 1-Hydroxy-2-methyl-2-butenyl 4-diphosphate + 2 Reduced ferredoxin + 2 H+ (R08210, EC 1.17.7.4). Catalysed by 4-hydroxy-3-methylbut-2-en-1-yl diphosphate reductase: ispH.
* trans,trans-Farnesyl diphosphate => di-trans,poly-cis-Undecaprenyl diphosphate. trans,trans-Farnesyl diphosphate + 8 Isopentenyl diphosphate <=> di-trans,poly-cis-Undecaprenyl diphosphate + 8 Diphosphate (R06447, EC 2.5.1.31). Catalysed by undecaprenyl diphosphate synthase: uppS (CB4_01878).
* trans,trans-Farnesyl diphosphate => all-trans-Heptaprenyl diphosphate. trans,trans-Farnesyl diphosphate + 4 Isopentenyl diphosphate <=> all-trans-Heptaprenyl diphosphate + 4 Diphosphate (R09247, EC 2.5.1.30). Catalysed by heptaprenyl diphosphate synthase component 1: hepS (CB4_03078); heptaprenyl diphosphate synthase component 2: hepT (CB4_03073).

[Compounds on the reference map, across all species]
Pyruvate; Acetyl-CoA; D-Glyceraldehyde 3-phosphate; Isopentenyl diphosphate; Dimethylallyl diphosphate; Acetoacetyl-CoA; Geranyl diphosphate; Geranylgeranyl diphosphate; (S)-3-Hydroxy-3-methylglutaryl-CoA; (R)-Mevalonate; trans,trans-Farnesyl diphosphate; (R)-5-Phosphomevalonate; (2E,6E)-Farnesol; (R)-5-Diphosphomevalonate; all-trans-Hexaprenyl diphosphate; cis-1,4-Polyisoprene; 2-trans,6-trans-Farnesal; all-trans-Nonaprenyl diphosphate; all-trans-Octaprenyl diphosphate; all-trans-Heptaprenyl diphosphate; Protein C-terminal S-farnesyl-L-cysteine; di-trans,poly-cis-Undecaprenyl diphosphate; Protein C-terminal S-farnesyl-L-cysteine methyl ester; Phytyl diphosphate; ditrans,polycis-Polyprenyl diphosphate; Polyprenol; 2-C-Methyl-D-erythritol 4-phosphate; 4-(Cytidine 5'-diphospho)-2-C-methyl-D-erythritol; 2-Phospho-4-(cytidine 5'-diphospho)-2-C-methyl-D-erythritol; 1-Deoxy-D-xylulose 5-phosphate; 2-C-Methyl-D-erythritol 2,4-cyclodiphosphate; 1-Hydroxy-2-methyl-2-butenyl 4-diphosphate; Isoprene; 2-cis,6-trans-Farnesyl diphosphate; all-trans-Decaprenyl diphosphate; trans,octacis-Decaprenyl diphosphate; Farnesylcysteine; 2-cis,6-cis-Farnesyl diphosphate; tritrans,heptacis-Undecaprenyl diphosphate; trans,polycis-Polyprenyl diphosphate; S-Farnesyl protein; trans,trans-Farnesyl phosphate; Isopentenyl phosphate; (R)-Mevalonate 3-phosphate; (R)-Mevalonate 3,5-bisphosphate; trans-Anhydromevalonate 5-phosphate

[Related pathways]
* Glycolysis / Gluconeogenesis; Steroid biosynthesis; Ubiquinone and other terpenoid-quinone biosynthesis; Cysteine and methionine metabolism; Carotenoid biosynthesis; Sesquiterpenoid and triterpenoid biosynthesis
